Target: SCAP
Organism: Homo sapiens
Evidence: text mining, prediction, high-throughput screens or automatic expansion of pathway diagrams; not curated as such by hand
Identifier: Q12770
Protein name: Sterol regulatory element-binding protein cleavage-activating protein

Text-mined or predicted regulation:
- Transcription factors without a cited paper, each regulates transcription of SCAP: ARID3A, ETV1, ETV4, IRF9, MNT, MYNN, NR2C2, TEAD2, TGIF2, ZHX2 [ReMap, DoRothEA confidence D]; CEBPA, EGR1, ETS1, FOS, FOXA1, MITF, STAT1 [PAZAR, DoRothEA confidence D]; CTCF [ENCODE-proximal, PAZAR, DoRothEA confidence D]; EP300, HNF4G [ENCODE-distal]; HNF4A [ENCODE-distal, PAZAR, ReMap, DoRothEA confidence B]; PRDM14 [HOCOMOCO, PAZAR, DoRothEA confidence C]; RXRA, SNAPC4 [ARACNe-GTEx, ReMap, DoRothEA confidence C]